EMBL GEMs Lentibacillus persicus DSM 22530: Methylglyoxal Metabolism
Organism: Lentibacillus persicus DSM 22530
5 reactions and 8 genes.
The model file names no subsystems; reactions are grouped by the subsystem or pathway that their identifiers have in BiGG, VMH, KEGG or MetaCyc, so a group may be only a fragment of its pathway.

- Dihydroxyacetone phosphate -> Methylglyoxal + Phosphate in the cytosol. Methylglyoxal synthase (EC 4.2.3.3), encoded by WP_090086690.1 or WP_090087574.1 (can also be spontaneous).
- H+ + Methylglyoxal + NADPH -> Acetol + NADP+ in the cytosol. Aldose reductase (methylglyoxal) (EC 1.1.1.-), encoded by WP_090085479.1.
- H+ + Methylglyoxal + NADH -> D-Lactaldehyde + NAD+ in the cytosol. D-Lactaldehyde:NAD+ 1-oxidoreductase (EC 1.1.1.79), encoded by WP_090087484.1.
- Reduced glutathione + Methylglyoxal -> (R)-S-Lactoylglutathione in the cytosol. Lactoylglutathione lyase (EC 4.4.1.5), encoded by WP_090085382.1.
- H2O + (R)-S-Lactoylglutathione -> Reduced glutathione + H+ + D-Lactate in the cytosol. Hydroxyacylglutathione hydrolase (EC 3.1.2.6), encoded by WP_090080457.1 or WP_090081009.1 or WP_090086007.1.

Genes: WP_090085479.1, WP_090080457.1, WP_090081009.1, WP_090086007.1, WP_090087484.1, WP_090085382.1, WP_090086690.1, WP_090087574.1